N-Glycan biosynthesis in Zygosaccharomyces rouxii
Subsystem of ecModel_batch (Yeast-Species-GEMs, ec_Zygosaccharomyces_rouxii_GEM), a genome-scale metabolic model of Zygosaccharomyces rouxii. It holds 3 reactions and 3 genes.

1. beta-1,4 mannosyltransferase (r_0228), EC 2.4.1.142
   GDP-alpha-D-mannose + N,N'-diacetylchitobiosyldiphosphodolichol → beta-D-mannosyldiacetylchitobiosyldiphosphodolichol + GDP  (cytoplasm)
   Genes: C5DUF7_ZYGRC

2. dolichol kinase (r_0360), EC 2.7.1.108
   CTP + dolichol → CDP + dolichyl phosphate + H+  (cytoplasm)
   Genes: C5E4H4_ZYGRC

3. dolichyl-phosphate D-mannosyltransferase (No1) (r_0361No1)
   dolichyl phosphate [cytoplasm] + GDP-alpha-D-mannose [cytoplasm] + 3.9179e-06 prot_C5DUS4 [cytoplasm] → dolichyl D-mannosyl phosphate [endoplasmic reticulum] + GDP [cytoplasm]
   Genes: C5DUS4_ZYGRC

Genes: C5DUF7_ZYGRC, C5E4H4_ZYGRC, C5DUS4_ZYGRC